A KEGG organism pathway
Organism: Cycloclasticus zancles (Prokaryotes > Bacteria > other Gammaproteobacteria > Cycloclasticus)
Derived from the reference map by orthology, which does not show that the pathway is active here.

Reaction sequence 1 (genes listed for only part of it)
(1) Sulfur-carrier protein => Adenylyl-[sulfur-carrier protein]. Reaction R07459. No gene is listed for this step.
(2) Adenylyl-[sulfur-carrier protein] => Thiocarboxy-[sulfur-carrier protein]. Reaction R07461. No gene is listed for this step.
(3) New starting compound: Glycine => Iminoglycine. Glycine + Oxygen <=> Iminoglycine + Hydrogen peroxide (R07463, EC 1.4.3.19). Catalysed by glycine oxidase: thiO (CYCME_2190), CYCME_0279.
(4) 1-Deoxy-D-xylulose 5-phosphate + Iminoglycine + Thiocarboxy-[sulfur-carrier protein] => 2-[(2R,5Z)-2-Carboxy-4-methylthiazol-5(2H)-ylidene]ethyl phosphate. 1-Deoxy-D-xylulose 5-phosphate + Iminoglycine + Thiocarboxy-[sulfur-carrier protein] <=> 2-[(2R,5Z)-2-Carboxy-4-methylthiazol-5(2H)-ylidene]ethyl phosphate + Sulfur-carrier protein + 2 H2O (R10247, EC 2.8.1.10). Catalysed by thiazole synthase: thiG (CYCME_0080).
(5) 2-[(2R,5Z)-2-Carboxy-4-methylthiazol-5(2H)-ylidene]ethyl phosphate => 2-(2-Carboxy-4-methylthiazol-5-yl)ethyl phosphate. Reaction R09977. No gene is listed for this step.
(6) New starting compound: Aminoimidazole ribotide => 4-Amino-2-methyl-5-(phosphooxymethyl)pyrimidine. Aminoimidazole ribotide + S-Adenosyl-L-methionine <=> 4-Amino-2-methyl-5-(phosphooxymethyl)pyrimidine + 5'-Deoxyadenosine + L-Methionine + Formate + CO (R03472, EC 4.1.99.17). Catalysed by phosphomethylpyrimidine synthase: thiC (CYCME_0188).
(7) 4-Amino-2-methyl-5-(phosphooxymethyl)pyrimidine => 4-Amino-5-hydroxymethyl-2-methylpyrimidine diphosphate. ATP + 4-Amino-2-methyl-5-(phosphooxymethyl)pyrimidine <=> ADP + 4-Amino-5-hydroxymethyl-2-methylpyrimidine diphosphate (R04509, EC 2.7.4.7). Catalysed by hydroxymethylpyrimidine/phosphomethylpyrimidine kinase: CYCME_0545.
(8) 4-Amino-5-hydroxymethyl-2-methylpyrimidine diphosphate + 2-(2-Carboxy-4-methylthiazol-5-yl)ethyl phosphate => Thiamin monophosphate. 4-Amino-5-hydroxymethyl-2-methylpyrimidine diphosphate + 2-(2-Carboxy-4-methylthiazol-5-yl)ethyl phosphate <=> Thiamin monophosphate + Diphosphate + CO2 (R10712, EC 2.5.1.3). Catalysed by thiamine-phosphate pyrophosphorylase: CYCME_0544.
(9) Thiamin monophosphate => Thiamin diphosphate. ATP + Thiamin monophosphate <=> ADP + Thiamin diphosphate (R00617, EC 2.7.4.16). Catalysed by thiamine-monophosphate kinase: thiL (CYCME_0875).

Reaction sequence 2 (genes listed for only part of it)
(1) 5-(2-Hydroxyethyl)-4-methylthiazole => 4-Methyl-5-(2-phosphooxyethyl)thiazole. Reaction R04448. No gene is listed for this step.
(2) New starting compound: 4-Amino-5-hydroxymethyl-2-methylpyrimidine => 4-Amino-2-methyl-5-(phosphooxymethyl)pyrimidine. ATP + 4-Amino-5-hydroxymethyl-2-methylpyrimidine <=> ADP + 4-Amino-2-methyl-5-(phosphooxymethyl)pyrimidine (R03471, EC 2.7.1.49). Catalysed by hydroxymethylpyrimidine/phosphomethylpyrimidine kinase: CYCME_0545.
(3) 4-Amino-2-methyl-5-(phosphooxymethyl)pyrimidine => 4-Amino-5-hydroxymethyl-2-methylpyrimidine diphosphate. Reaction R04509 (CYCME_0545), as in step 7 of reaction sequence 1.
(4) 4-Amino-5-hydroxymethyl-2-methylpyrimidine diphosphate + 4-Methyl-5-(2-phosphooxyethyl)thiazole => Thiamin monophosphate. 4-Amino-5-hydroxymethyl-2-methylpyrimidine diphosphate + 4-Methyl-5-(2-phosphooxyethyl)thiazole <=> Diphosphate + Thiamin monophosphate (R03223, EC 2.5.1.3). Catalysed by thiamine-phosphate pyrophosphorylase: CYCME_0544.

Further reactions
- Thiamin monophosphate => Thiamine. Thiamin monophosphate + H2O <=> Thiamine + Orthophosphate (R02135, EC 3.1.3.100). Catalysed by ribosome biogenesis GTPase / thiamine phosphate phosphatase: CYCME_0898.
- Thiamin diphosphate => Thiamin monophosphate. Thiamin diphosphate + H2O <=> Thiamin monophosphate + Orthophosphate (R00615, EC 3.6.1.-). Catalysed by ribosome biogenesis GTPase / thiamine phosphate phosphatase: CYCME_0898.
- Thiamin diphosphate => Thiamin triphosphate. Thiamin diphosphate + ADP <=> Thiamin triphosphate + AMP (R11319, EC 2.7.4.3). Catalysed by adenylate kinase: adk (CYCME_1073).
- D-Glyceraldehyde 3-phosphate + Pyruvate => 1-Deoxy-D-xylulose 5-phosphate. Pyruvate + D-Glyceraldehyde 3-phosphate <=> 1-Deoxy-D-xylulose 5-phosphate + CO2 (R05636, EC 2.2.1.7). Catalysed by 1-deoxy-D-xylulose-5-phosphate synthase: dxs (CYCME_1027).
- [Enzyme]-cysteine + L-Cysteine => [Enzyme]-S-sulfanylcysteine. [Enzyme]-cysteine + L-Cysteine <=> [Enzyme]-S-sulfanylcysteine + L-Alanine (R07460, EC 2.8.1.7). Catalysed by cysteine desulfurase: iscS (CYCME_1167).

This pathway is Thiamine metabolism - Cycloclasticus zancles.
KEGG pathway cza00730
Class: Metabolism > Metabolism of cofactors and vitamins
